One subsystem of Gut microbiome atlas model msp_0558, a genome-scale metabolic model of unclassified Blautia (metagenomic species pangenome msp_0558): 6 reactions.
The model file names no subsystems; reactions are grouped by the subsystem or pathway that their identifiers have in BiGG, VMH, KEGG or MetaCyc, so a group may be only a fragment of its pathway.

reaction | equation | compartment | EC | gene rule | PMID
L-Leucine:2-oxoglutarate aminotransferase | 2-Oxoglutarate + L-Leucine ⇌ L-Glutamate + 4MOP | cytosol | 2.6.1.42, 2.6.1.6, 2.6.1.67 | - | -
L-Valine:2-oxoglutarate aminotransferase | 2-Oxoglutarate + L-Valine ⇌ L-Glutamate + 3-Methyl-2-oxobutanoate | cytosol | 2.6.1.42, 2.6.1.6 | - | -
L-Isoleucine:2-oxoglutarate aminotransferase | 2-Oxoglutarate + L-Isoleucine ⇌ L-Glutamate + 3MOP | cytosol | 2.6.1.42 | - | -
Propanoyl-CoA:carbon-dioxide ligase (ADP-forming) | ATP + Propionyl-CoA + H2CO3 → ADP + Phosphate + H+ + D-methylmalonyl-CoA | cytosol | 6.4.1.3 | - | -
(S)-Methylmalonate semialdehyde:NAD+ oxidoreductase | H2O + NAD + 3-Oxo-2-methylpropanoate → NADH + 2 H+ + Methylmalonate | cytosol | 1.2.1.3 | - | -
3-Methylbutanoyl-CoA:(acceptor) 2,3-oxidoreductase | FADH2 + Dimethylacryloyl-CoA → FAD + Isovaleryl-CoA | cytosol | 1.3.99.3, 1.3.99.10 | - | -

Subsystem: Valine, leucine and isoleucine degradation